Glyoxylate cycle in Pandoraea horticolens

Class: Carbohydrate metabolism. Proteins placed by automatic annotation (unreviewed entries).

Sub-pathway: (S)-malate from isocitrate
Step 2 of 2: malate synthase (EC 2.3.3.9). Genes: glcB (PHO31112_00513, A0A5E4S083)
  glyoxylate + acetyl-CoA + H2O = (S)-malate + CoA + H(+) [RHEA:18181]
